One subsystem of AGORA2 Burkholderia cenocepacia J2315, a genome-scale metabolic model of Burkholderia cenocepacia J2315, version 2.01: 12 reactions and 22 genes.

1. L-Arabinose:NAD+ 1-oxidoreductase, EC 1.1.1.46
   L-arabinose + NAD+ <-> L-Arabinono-1,4-lactone + H+ + NADH  (cytosol)
   Genes: QU43_RS68450 or QU43_RS68450
   MetaNetX MNXR14883

2. L-Arabinono-1,4-lactone lactonohydrolase, EC 3.1.1.15
   L-Arabinono-1,4-lactone + H2O <-> L-Arabinonate + H+  (cytosol)
   Genes: QU43_RS68430
   MetaNetX MNXR6260

3. L-Arabinonate hydro-lyase, EC 4.2.1.25
   L-Arabinonate <-> 2-Dehydro-3-deoxy-L-pentonate + H2O  (cytosol)
   Genes: QU43_RS68460
   MetaNetX MNXR7632

4. 2-Dehydro-3-deoxy-L-arabinonate hydro-lyase, EC 4.2.1.43
   2-Dehydro-3-deoxy-L-pentonate -> 2,5-Dioxopentanoate + H2O  (cytosol)
   Genes: (QU43_RS54915 or QU43_RS68455) or (QU43_RS59400 or QU43_RS59395 or gmd [WP_006491261.1])
   MetaNetX MNXR7131

5. 2,5-diketo-D-gluconate reductase (NADPH)
   2,5-diketo-D-gluconate + H+ + NADPH <-> 5-Dehydro-D-gluconate + NADP+  (cytosol)
   Genes: WL90_RS27605 [WP_006491164.1]

6. galactarate dehydratase, EC 4.2.1.42
   D-Galactarate -> 5-Dehydro-4-deoxy-D-glucarate + H2O  (cytosol)
   Genes: QU43_RS67010 or (QU43_RS52395 or WP_006485109.1)
   MetaNetX MNXR2498

7. 5-Dehydro-4-deoxy-D-glucarate hydro-lyase (decarboxylating), irreversible
   5-Dehydro-4-deoxy-D-glucarate + H+ -> 2,5-Dioxopentanoate + CO2 + H2O  (cytosol)
   Genes: QU43_RS67015 or kdgD [WP_006491348.1]

8. 5-dehydro-4-deoxyglucarate aldolase, EC 4.1.2.20
   5-Dehydro-4-deoxy-D-glucarate -> 2-Hydroxy-3-oxopropanoate + Pyruvate  (cytosol)
   Genes: QU43_RS38945 or WP_006494072.1
   MetaNetX MNXR2674

9. 2-dehydro-3-deoxyglucarate aldolase (EC 4.1.2.20)
   2-Hydroxy-3-oxopropanoate + Pyruvate <-> 2-Dehydro-3-deoxy-D-glucarate  (cytosol)
   Genes: QU43_RS38945 or WP_006494072.1
   MetaNetX MNXR6097

10. glucarate dehydratase, EC 4.2.1.40
   D-glucarate(2-) -> 5-Dehydro-4-deoxy-D-glucarate + H2O  (cytosol)
   Genes: (QU43_RS41785 or WP_012492286.1 or gudD [WP_006484312.1] or QU43_RS37395) or WP_006481603.1
   MetaNetX MNXR2675

11. D-glucarate hydro-lyase, EC 4.2.1.40
   D-glucarate(2-) -> 2-Dehydro-3-deoxy-D-glucarate + H2O  (cytosol)
   Genes: (WP_012492286.1 or QU43_RS41785 or QU43_RS37395 or gudD [WP_006484312.1]) or WP_006481603.1
   MetaNetX MNXR17798

12. L-Gulono-1,4-lactone lactonohydrolase
   L-gulono-1,4-lactone + H2O <-> L-gulonate + H+  (cytosol)
   Genes: arfB [WP_006483724.1]

Genes: QU43_RS54915, QU43_RS68455, QU43_RS59400, QU43_RS59395, gmd, QU43_RS38945, WP_006494072.1, QU43_RS68430, QU43_RS68450, QU43_RS68460, QU43_RS67015, kdgD, WL90_RS27605, QU43_RS67010, QU43_RS52395, WP_006485109.1, QU43_RS41785, WP_012492286.1, gudD, QU43_RS37395, WP_006481603.1, arfB

Subsystem: Ascorbate and aldarate metabolism